Organism: Denitrobacterium detoxificans. Proteins placed by automatic annotation (unreviewed entries).

Sub-pathway: (S)-tetrahydrodipicolinate from L-aspartate
Step 1 of 4: aspartate kinase (EC 2.7.2.4). Genes: SAMN02910314_01326 (A0A1H8SXG5)
  L-aspartate + ATP = 4-phospho-L-aspartate + ADP [RHEA:23776]
Step 2 of 4: aspartate-semialdehyde dehydrogenase (EC 1.2.1.11). Genes: asd (SAMN02910314_01325, A0A172S0N9)
  L-aspartate 4-semialdehyde + phosphate + NADP(+) = 4-phospho-L-aspartate + NADPH + H(+) [RHEA:24284]
Step 3 of 4: 4-hydroxy-tetrahydrodipicolinate synthase (EC 4.3.3.7). Genes: dapA (SAMN02910314_01478, A0A172RYF4)
  L-aspartate 4-semialdehyde + pyruvate = (2S,4S)-4-hydroxy-2,3,4,5-tetrahydrodipicolinate + H2O + H(+) [RHEA:34171]
Step 4 of 4: 4-hydroxy-tetrahydrodipicolinate reductase (EC 1.17.1.8). Genes: dapB (SAMN02910314_01479, A0A172RYI1)
  (S)-2,3,4,5-tetrahydrodipicolinate + NADP(+) + H2O = (2S,4S)-4-hydroxy-2,3,4,5-tetrahydrodipicolinate + NADPH + H(+) [RHEA:35331]
  (S)-2,3,4,5-tetrahydrodipicolinate + NAD(+) + H2O = (2S,4S)-4-hydroxy-2,3,4,5-tetrahydrodipicolinate + NADH + H(+) [RHEA:35323]

Sub-pathway: LL-2,6-diaminopimelate from (S)-tetrahydrodipicolinate (aminotransferase route)
Step 1 of 1: LL-diaminopimelate aminotransferase (EC 2.6.1.83). Genes: SAMN02910314_00505 (A0A172RZM7)
  (2S,6S)-2,6-diaminopimelate + 2-oxoglutarate = (S)-2,3,4,5-tetrahydrodipicolinate + L-glutamate + H2O + H(+) [RHEA:23988]

Sub-pathway: DL-2,6-diaminopimelate from LL-2,6-diaminopimelate
Step 1 of 1: diaminopimelate epimerase (EC 5.1.1.7). Genes: dapF (SAMN02910314_01463, A0A172RY95)
  (2S,6S)-2,6-diaminopimelate = meso-2,6-diaminopimelate [RHEA:15393]

Sub-pathway: L-lysine from DL-2,6-diaminopimelate
Step 1 of 1: diaminopimelate decarboxylase (EC 4.1.1.20). Genes: lysA (SAMN02910314_00571, A0A172RZM1)
  meso-2,6-diaminopimelate + H(+) = L-lysine + CO2 [RHEA:15101]

Pathway: L-lysine biosynthesis via DAP pathway (amino-acid biosynthesis) in Denitrobacterium detoxificans.
